Organism: Carpinus fangiana
Source: MapMan bin assignment (PLAZA 5.0)

Genes assigned to this bin (3):
- Cfa006588
- Cfa002829
- Cfa018547

MapMan bin: Cell wall organisation > hemicellulose > xylan > biosynthesis > glucuronosyltransferase activities > glucuronosyltransferase (GUX)
Identifier: 21.2.2.1.2.1
Parent bin: Cell wall organisation > hemicellulose > xylan > biosynthesis > glucuronosyltransferase activities
